One subsystem of EMBL GEMs Actinokineospora enzanensis DSM 44649, a genome-scale metabolic model of Actinokineospora enzanensis DSM 44649: 18 reactions and 18 genes.
The model file names no subsystems; reactions are grouped by the subsystem or pathway that their identifiers have in BiGG, VMH, KEGG or MetaCyc, so a group may be only a fragment of its pathway.

1. 3-hydroxyisobutyryl-CoA hydrolase, EC 3.1.2.4
   H2O + (S)-3-Hydroxyisobutyryl-CoA -> CoA + H+ + 3-Hydroxy-2-methylpropanoate  (cytosol)

2. 3-hydroxyisobutyrate dehydrogenase, EC 1.1.1.35
   NAD+ + 3-Hydroxy-2-methylpropanoate -> H+ + NADH + (S)-Methylmalonate semialdehyde  (cytosol)

3. Acetolactate synthase, EC 2.2.1.6
   H+ + 2 Pyruvate -> (S)-2-Acetolactate + CO2  (cytosol)
   Genes: WP_018680423.1 or (WP_018682123.1 and WP_018683067.1) or (WP_018682123.1 and WP_033400455.1)

4. Acyl CoA dehydrogenase  isobutyryl CoA, EC 1.3.99.2
   O2 + 2 Isobutyryl-CoA -> 2 H2O + 2 2-Methylprop-2-enoyl-CoA  (cytosol)
   Genes: WP_018680530.1 or WP_018682253.1

5. Dihydroxy-acid dehydratase (2,3-dihydroxy-3-methylbutanoate), EC 4.2.1.9
   (R)-2,3-Dihydroxy-3-methylbutanoate -> 3-Methyl-2-oxobutanoate + H2O  (cytosol)
   Genes: WP_018682126.1 or WP_026316497.1

6. 2-isopropylmalate synthase, EC 2.3.3.13
   3-Methyl-2-oxobutanoate + Acetyl-CoA + H2O -> 3-Carboxy-3-hydroxy-4-methylpentanoate + CoA + H+  (cytosol)
   Genes: WP_018682116.1 or WP_026316488.1

7. 2-isopropylmalate hydratase, EC 4.2.1.33
   2-Isopropylmaleate + H2O <-> 3-Carboxy-3-hydroxy-4-methylpentanoate  (cytosol)
   Genes: WP_018682110.1 and WP_018682111.1

8. Valine transaminase, EC 2.6.1.6
   2-Oxoglutarate + L-Valine <-> 3-Methyl-2-oxobutanoate + L-Glutamate  (cytosol)
   Genes: WP_018685489.1 or WP_026316324.1

9. Isoleucine transaminase, EC 2.6.1.42
   2-Oxoglutarate + L-Isoleucine <-> (S)-3-Methyl-2-oxopentanoate + L-Glutamate  (cytosol)
   Genes: WP_018685489.1 or WP_026316324.1

10. Leucine transaminase, EC 2.6.1.67
   2-Oxoglutarate + L-Leucine <-> 4-Methyl-2-oxopentanoate + L-Glutamate  (cytosol)
   Genes: WP_026316324.1

11. Leucine transaminase (irreversible), EC 2.6.1.67
   4-Methyl-2-oxopentanoate + L-Glutamate -> 2-Oxoglutarate + L-Leucine  (cytosol)
   Genes: WP_018685489.1

12. 3-isopropylmalate dehydrogenase, EC 1.1.1.85
   3-Carboxy-2-hydroxy-4-methylpentanoate + NAD+ -> 3-Carboxy-4-methyl-2-oxopentanoate + H+ + NADH  (cytosol)
   Genes: WP_018682117.1

13. 2-Oxo-4-methyl-3-carboxypentanoate decarboxylation, EC 1.1.1.85
   3-Carboxy-4-methyl-2-oxopentanoate + H+ -> 4-Methyl-2-oxopentanoate + CO2  (cytosol)
   Genes: none (spontaneous)

14. 3-isopropylmalate dehydratase, EC 4.2.1.33
   3-Carboxy-2-hydroxy-4-methylpentanoate <-> 2-Isopropylmaleate + H2O  (cytosol)
   Genes: WP_018682110.1 and WP_018682111.1

15. L-threonine deaminase, EC 4.3.1.19
   L-Threonine -> 2-Oxobutanoate + Ammonium  (cytosol)
   Genes: WP_026316214.1 or WP_084476970.1

16. 2-aceto-2-hydroxybutanoate synthase, EC 2.2.1.6
   2-Oxobutanoate + H+ + Pyruvate -> (S)-2-Aceto-2-hydroxybutanoate + CO2  (cytosol)

17. Ketol-acid reductoisomerase (2-Acetolactate), EC 1.1.1.86
   (S)-2-Aceto-2-hydroxybutanoate + H+ + NADPH <-> (R)-2,3-Dihydroxy-3-methylpentanoate + NADP+  (cytosol)
   Genes: WP_018682122.1

18. Dihydroxy-acid dehydratase (2,3-dihydroxy-3-methylpentanoate), EC 4.2.1.9
   (R)-2,3-Dihydroxy-3-methylpentanoate -> (S)-3-Methyl-2-oxopentanoate + H2O  (cytosol)
   Genes: WP_018682126.1 or WP_026316497.1

Genes: WP_018680423.1, WP_018682123.1, WP_018683067.1, WP_033400455.1, WP_018680530.1, WP_018682253.1, WP_018682126.1, WP_026316497.1, WP_018685489.1, WP_026316324.1, WP_018682117.1, WP_018682110.1, WP_018682111.1, WP_018682116.1, WP_026316488.1, WP_018682122.1, WP_026316214.1, WP_084476970.1

Subsystem: Valine, leucine, and isoleucine metabolism